Riboflavin biosynthesis in Colletotrichum gloeosporioides

Class: Cofactor biosynthesis. Proteins placed by automatic annotation (unreviewed entries).

Sub-pathway: 2-hydroxy-3-oxobutyl phosphate from D-ribulose 5-phosphate
Step 1 of 1: 3,4-dihydroxy-2-butanone-4-phosphate synthase (EC 4.1.99.12). Genes: GCG54_00002617 (A0A8H4CUB3)
  D-ribulose 5-phosphate = (2S)-2-hydroxy-3-oxobutyl phosphate + formate + H(+) [RHEA:18457]

Sub-pathway: riboflavin from 2-hydroxy-3-oxobutyl phosphate and 5-amino-6-(D-ribitylamino)uracil
Step 1 of 2: 6,7-dimethyl-8-ribityllumazine synthase (EC 2.5.1.78). Genes: GCG54_00009675 (A0A8H4CFA7)
  (2S)-2-hydroxy-3-oxobutyl phosphate + 5-amino-6-(D-ribitylamino)uracil = 6,7-dimethyl-8-(1-D-ribityl)lumazine + phosphate + 2 H2O + H(+) [RHEA:26152]
